Organism: Tarenaya hassleriana
Source: MapMan bin assignment (PLAZA 5.0)

Genes assigned to this bin (1):
- THA.LOC104813995

MapMan bin: Redox homeostasis > tocopherol biosynthesis > phytyl-phosphate kinase (VTE6)
Identifier: 10.6.8
Parent bin: Redox homeostasis > tocopherol biosynthesis
